Organism: Zea mays
Source: MapMan bin assignment (MapMan store resource 537)

Genes assigned to this bin (2):
- LOC100276291 (uncharacterized LOC100276291)
- LOC103638906 (uncharacterized LOC103638906)

MapMan bin: Cellular respiration > oxidative phosphorylation > NADH dehydrogenase complex > assembly > assembly factor (NDUFAF3)
Identifier: 2.4.1.5.4
Parent bin: Cellular respiration > oxidative phosphorylation > NADH dehydrogenase complex > assembly
